Propanoate metabolism in Clostridium aerotolerans DSM 5434
Subsystem of AGORA2 Clostridium aerotolerans DSM 5434, a genome-scale metabolic model of Clostridium aerotolerans DSM 5434, version 2.01. It holds 4 reactions and 10 genes.

1. Acetoacetyl Coenzyme A:Acetate Coa-Transferase, EC 6.2.1.16
   Acetoacetate + ATP + CoA => Acetoacetyl-CoA + AMP + Diphosphate  (cytosol)
   Genes: (T546_RS0113205 or T546_RS0110895) and unknown gene

2. 2-Oxobutanoate formate lyase, EC 2.3.1.54
   2-Oxobutanoate + CoA => Formate + Propanoyl-CoA  (cytosol)
   Genes: T546_RS0107880 or T546_RS0120115 or T546_RS0120125 or T546_RS0117375 or T546_RS0107310

3. Phosphate acetyltransferase, EC 2.3.1.8
   phosphate + Propanoyl-CoA => CoA + Propanoyl phosphate  (cytosol)
   Genes: T546_RS0119140

4. Propionate kinase, EC 2.7.2.1
   ADP + Propanoyl phosphate <=> ATP + Propionate  (cytosol)
   Genes: T546_RS0107295 or T546_RS0109690